EMBL GEMs Monashia flava MUSC 78: Central Metabolism
Organism: Monashia flava MUSC 78
5 reactions and 12 genes.
The model file names no subsystems; reactions are grouped by the subsystem or pathway that their identifiers have in BiGG, VMH, KEGG or MetaCyc, so a group may be only a fragment of its pathway.

- H+ + Nicotinamide adenine dinucleotide phosphate - reduced + Succinic semialdehyde ⇌ Gamma-hydroxybutyrate + Nicotinamide adenine dinucleotide phosphate in the cytosol. Gamma-hydroxybutyrate dehydrogenase (NADPH) (EC 1.1.1.-, 1.1.1.), encoded by WP_076258413.1.
- Butanoyl-CoA ⇌ Isobutyryl-CoA in the cytosol. Isobutyryl-CoA mutase (EC 5.4.99.13), encoded by WP_076261452.1 and WP_076261600.1.
- Myo-Inositol + Nicotinamide adenine dinucleotide → H+ + Nicotinamide adenine dinucleotide - reduced + 2-Inosose in the cytosol. Inositol 2-dehydrogenase (EC 1.1.1.18), encoded by WP_076261315.1 or WP_076261329.1 or WP_083707076.1.
- Acetoacetate + Succinyl-CoA → Acetoacetyl-CoA + Succinate in the cytosol. 3-oxoacid CoA-transferase (Succinyl-CoA: acetoacetate) (EC 2.8.3.5), encoded by WP_076259304.1 or WP_076260511.1 or (WP_076259302.1 and WP_076259304.1).
- Menaquinone 8 [cytosol] + Succinate [cytosol] + 2 H+ [periplasm] → Fumarate [cytosol] + 2 H+ [cytosol] + Menaquinol 8 [cytosol]. Fumarate reductase / succinate dehydrogenase (irreversible) (periplasmic, membrane potential dissipating), encoded by WP_076261467.1 and WP_076261640.1 and WP_083707210.1.

Genes: WP_076261467.1, WP_076261640.1, WP_083707210.1, WP_076258413.1, WP_076261452.1, WP_076261600.1, WP_076261315.1, WP_076261329.1, WP_083707076.1, WP_076259304.1, WP_076260511.1, WP_076259302.1